A KEGG organism pathway
Organism: Planococcus maritimus (Prokaryotes > Bacteria > Bacilli > Planococcus)
The steps and any description are KEGG's general ones. This genome's genes are matched to them by orthology.
Only part of this genome's gene assignments is listed here.

Reaction sequence 1
1) Carbamoyl phosphate + L-Ornithine => L-Citrulline. Carbamoyl phosphate + L-Ornithine <=> Orthophosphate + L-Citrulline (R01398, EC 2.1.3.3). Catalysed by ornithine carbamoyltransferase: BBI11_01165.
2) L-Citrulline + L-Aspartate => N-(L-Arginino)succinate. ATP + L-Citrulline + L-Aspartate <=> AMP + Diphosphate + N-(L-Arginino)succinate (R01954, EC 6.3.4.5). Catalysed by argininosuccinate synthase: BBI11_09245.
3) N-(L-Arginino)succinate => L-Arginine + Fumarate. N-(L-Arginino)succinate <=> Fumarate + L-Arginine (R01086, EC 4.3.2.1). Catalysed by argininosuccinate lyase: BBI11_09250.

Reaction sequence 2 (genes listed for only part of it)
1) Ammonia => L-Glutamine. ATP + L-Glutamate + Ammonia <=> ADP + Orthophosphate + L-Glutamine (R00253, EC 6.3.1.2). Catalysed by glutamine synthetase: BBI11_10460.
2) L-Glutamine => Carbamoyl phosphate. 2 ATP + L-Glutamine + HCO3- + H2O <=> 2 ADP + Orthophosphate + L-Glutamate + Carbamoyl phosphate (R00575, EC 6.3.5.5). Catalysed by carbamoyl-phosphate synthase large subunit: BBI11_01170, BBI11_11000; carbamoyl-phosphate synthase small subunit: BBI11_01175, BBI11_11005.
3) Carbamoyl phosphate => L-Citrulline. Reaction R01398 (BBI11_01165), as in step 1 of reaction sequence 1.
4) L-Citrulline => N-(L-Arginino)succinate. Reaction R01954 (BBI11_09245), as in step 2 of reaction sequence 1.
5) N-(L-Arginino)succinate => L-Arginine. Reaction R01086 (BBI11_09250), as in step 3 of reaction sequence 1.
6) L-Arginine => CO2 + Ammonia. Reaction R13308.

Further reactions
  L-Arginine => L-Ornithine + Urea. L-Arginine + H2O <=> L-Ornithine + Urea (R00551, EC 3.5.3.1). Catalysed by arginase: BBI11_01785.
  L-Glutamate <=> Ammonia. L-Glutamate + NAD+ + H2O <=> 2-Oxoglutarate + Ammonia + NADH + H+ (R00243, EC 1.4.1.2). Catalysed by glutamate dehydrogenase: BBI11_05155, BBI11_06830.
  L-Arginine <=> L-Citrulline. 2 L-Arginine + 3 Reduced flavodoxin + 4 Oxygen <=> 2 L-Citrulline + 2 Nitric oxide + 3 Oxidized flavodoxin + 4 H2O (R11711, EC 1.14.14.47). Catalysed by nitric-oxide synthase, bacterial: BBI11_14730.
  L-Glutamine => Ammonia. L-Glutamine + H2O <=> L-Glutamate + Ammonia (R00256, EC 3.5.1.2, 6.3.5.5). Catalysed by glutaminase: BBI11_14555; carbamoyl-phosphate synthase large subunit: BBI11_01170, BBI11_11000; carbamoyl-phosphate synthase small subunit: BBI11_01175, BBI11_11005; phosphoribosylformylglycinamidine synthase subunit PurQ / glutaminase: BBI11_05500.
  2-Oxoglutarate => L-Glutamate. L-Aspartate + 2-Oxoglutarate <=> Oxaloacetate + L-Glutamate (R00355, EC 2.6.1.1). Catalysed by aspartate aminotransferase: BBI11_10040.

This pathway is Arginine biosynthesis - Planococcus maritimus.
KEGG pathway pmat00220
Class: Metabolism > Amino acid metabolism

Modules complete in this genome
  Arginine biosynthesis, ornithine => arginine (M00844)
